Pathway: Ribosome biogenesis in eukaryotes - Iodobacter fluviatilis
KEGG pathway ifl03008
Organism: Iodobacter fluviatilis (Prokaryotes > Bacteria > Betaproteobacteria > Iodobacter)
Projected from a reference pathway through KEGG orthologs, so not all of it need apply to this organism.
Only part of this genome's gene assignments is listed here.
Class: Genetic Information Processing > Translation

[Genes]
C1H71_04880: oligoribonuclease [K13288; EC 3.1.-.-]
